Pathway: Aminobenzoate degradation - Mycolicibacter hiberniae
KEGG pathway mhib00627
Organism: Mycolicibacter hiberniae (Prokaryotes > Bacteria > Actinomycetota > Mycolicibacter)
The steps and any description are KEGG's general ones. This genome's genes are matched to them by orthology.
Class: Metabolism > Xenobiotics biodegradation and metabolism

Reactions
2,3-Dihydroxybenzoate => Catechol. 2,3-Dihydroxybenzoate <=> Catechol + CO2 (R00821, EC 4.1.1.46). Catalysed by 2,3-dihydroxybenzoate decarboxylase: MHIB_00620.
Benzoyl phosphate => Benzoate. Benzoyl phosphate + H2O <=> Benzoate + Orthophosphate (R01421, EC 3.6.1.7). Catalysed by acylphosphatase: acyP (MHIB_20870).
4-Hydroxyphenylglyoxylate => 4-Hydroxybenzaldehyde. 4-Hydroxyphenylglyoxylate <=> 4-Hydroxybenzaldehyde + CO2 (R02672, EC 4.1.1.7). Catalysed by benzoylformate decarboxylase: MHIB_03720.
Parathion => Paraoxon. Parathion + [Reduced NADPH---hemoprotein reductase] + Oxygen <=> Paraoxon + [Oxidized NADPH---hemoprotein reductase] + Sulfur + H2O (R05259, EC 1.14.14.1). Catalysed by cytochrome P450 / NADPH-cytochrome P450 reductase: MHIB_23090.
alpha-Oxo-benzeneacetic acid => Benzaldehyde. alpha-Oxo-benzeneacetic acid <=> Benzaldehyde + CO2 (R01764, EC 4.1.1.7). Catalysed by benzoylformate decarboxylase: MHIB_03720.
Crotonoyl-CoA => (S)-3-Hydroxybutanoyl-CoA. (S)-3-Hydroxybutanoyl-CoA <=> Crotonoyl-CoA + H2O (R03026, EC 4.2.1.17). Catalysed by enoyl-CoA hydratase: echA8_2 (MHIB_05770), echA14 (MHIB_08750), MHIB_16900, echA17 (MHIB_22010).
Thiobenzamide => Thiobenzamide S-oxide. Thiobenzamide + Oxygen + NADPH + H+ <=> Thiobenzamide S-oxide + NADP+ + H2O (R07836, EC 1.14.13.-). Catalysed by monooxygenase: ethA (MHIB_34830).
Thiobenzamide S-oxide => Thiobenzamide S,S-dioxide. Thiobenzamide S-oxide + NADPH + H+ + Oxygen <=> Thiobenzamide S,S-dioxide + NADP+ + H2O (R07837, EC 1.14.13.-). Catalysed by monooxygenase: ethA.
Benzonitrile => Benzoate. Benzonitrile + 2 H2O <=> Benzoate + Ammonia (R05591, EC 3.5.5.1). Catalysed by nitrilase: MHIB_11990, MHIB_38620.
Benzamide => Benzoate. Benzamide + H2O <=> Benzoate + Ammonia (R05590, EC 3.5.1.4). Catalysed by amidase: amiA2 (MHIB_10120), amiC (MHIB_20500), amiB2 (MHIB_40120).
